One subsystem of EMBL GEMs Aequorivita capsosiphonis DSM 23843, a genome-scale metabolic model of Aequorivita capsosiphonis DSM 23843: 6 reactions and 6 genes.
The model file names no subsystems; reactions are grouped by the subsystem or pathway that their identifiers have in BiGG, VMH, KEGG or MetaCyc, so a group may be only a fragment of its pathway.

1. Nicotinate-mononucleotide adenylyltransferase, EC 6.3.5.1
   ATP + Deamino-NAD+ + L-Glutamine + H2O → AMP + L-Glutamate + H+ + NAD+ + Diphosphate  (cytosol)
   Genes: WP_026452556.1

2. Nicotinamide ribonucleotide phosphohydrolase, EC 3.1.3.5
   H2O + NMN → Phosphate + N Ribosylnicotinamide C11H15N2O5  (cytosol)
   Genes: WP_026450477.1 or WP_026450750.1 or WP_026451658.1

3. Purine nucleoside phosphorylase, EC 2.4.2.1
   Phosphate + N Ribosylnicotinamide C11H15N2O5 ⇌ H+ + Nicotinamide + Alpha-D-Ribose 1-phosphate  (cytosol)
   Genes: WP_026450368.1 or WP_026452436.1

4. Nucleotide phosphatase, EC 2.4.2.1
   H+ + Nicotinate + Alpha-D-Ribose 1-phosphate → Phosphate + Nicotinate D-ribonucleoside  (cytosol)
   Genes: WP_026450368.1

5. Nicotinate D-ribonucleotide synthase (ATP), EC 2.7.1.173
   ATP + Nicotinate D-ribonucleoside → ADP + H+ + Nicotinate D-ribonucleotide  (cytosol)
   Genes: WP_026450750.1 or WP_026451658.1

6. 5'-nucleotidase, EC 3.1.3.5
   H2O + Nicotinate D-ribonucleotide → Phosphate + Nicotinate D-ribonucleoside  (cytosol)
   Genes: WP_026450477.1 or WP_026450750.1

Subsystem: NAD Metabolism